EMBL GEMs Novosphingobium naphthalenivorans NBRC 102051: Pyruvate metabolism
Organism: Novosphingobium naphthalenivorans NBRC 102051
11 reactions and 15 genes.
The model file names no subsystems; reactions are grouped by the subsystem or pathway that their identifiers have in BiGG, VMH, KEGG or MetaCyc, so a group may be only a fragment of its pathway.

- Acetate + ATP ⇌ Acetyl phosphate + ADP in the cytosol. Acetate kinase (EC 2.7.2.15), encoded by WP_013833456.1 or WP_021246276.1.
- Acetyl-CoA + Phosphate ⇌ Acetyl phosphate + CoA in the cytosol. Phosphotransacetylase (EC 2.3.1.8), encoded by WP_021690796.1.
- Acetate + ATP + CoA → Acetyl-CoA + AMP + Diphosphate in the cytosol. Acetyl-CoA synthetase (EC 6.2.1.1), encoded by WP_067739307.1.
- Acetaldehyde + CoA + NAD+ ⇌ Acetyl-CoA + H+ + NADH in the cytosol. Acetaldehyde dehydrogenase (acetylating) (EC 1.2.1.10), encoded by WP_067736660.1.
- Acetate + Succinyl-CoA ⇌ Acetyl-CoA + Succinate in the cytosol. Succinyl-CoA:acetate CoA transferase (EC 2.8.3.18), encoded by WP_067732474.1.
- Reduced glutathione + D-Lactaldehyde + NAD+ ⇌ H+ + (R)-S-Lactoylglutathione + NADH in the cytosol. D-Lactaldehyde NAD+ oxidoreductase (glutathione-formylating), encoded by WP_021246214.1 or WP_067738495.1.
- D-Lactate + NAD+ ⇌ H+ + NADH + Pyruvate in the cytosol. D-lactate dehydrogenase (EC 1.1.1.28), encoded by WP_013833495.1 or WP_084384823.1.
- CoA + 2 Flavodoxin semi oxidized + Pyruvate → Acetyl-CoA + CO2 + 2 Flavodoxin reduced + H+ in the cytosol. Pyruvate synthase, encoded by WP_013833410.1.
- H+ + Oxaloacetate → CO2 + Pyruvate in the cytosol. Oxaloacetate decarboxylase (EC 4.1.1.3), encoded by WP_067736741.1.
- Acetaldehyde + H+ + NADH → Ethanol + NAD+ in the cytosol. Alcohol dehydrogenase  reverse rxn  acetaldehyde   ethanol (EC 1.1.1.71), encoded by WP_013833407.1.
- Ethanol + NAD+ ⇌ Acetaldehyde + H+ + NADH in the cytosol. Alcohol dehydrogenase (ethanol) (EC 1.1.1.71), encoded by WP_013833407.1 or WP_067738133.1 or WP_067738191.1 or WP_067738495.1.

Genes: WP_067736660.1, WP_013833456.1, WP_021246276.1, WP_067739307.1, WP_013833407.1, WP_067738133.1, WP_067738191.1, WP_067738495.1, WP_021246214.1, WP_013833495.1, WP_084384823.1, WP_067736741.1, WP_013833410.1, WP_021690796.1, WP_067732474.1